Organism: Peribacillus saganii. Proteins placed by automatic annotation (unreviewed entries).

Sub-pathway: D-fructose 6-phosphate from D-ribulose 5-phosphate and formaldehyde
Step 1 of 2: 3-hexulose-6-phosphate synthase (EC 4.1.2.43). Genes: hxlA (D0469_01415, A0A372LUZ8)
  D-ribulose 5-phosphate + formaldehyde = D-arabino-hex-3-ulose 6-phosphate [RHEA:25201]

Pathway: formaldehyde assimilation via RuMP pathway (one-carbon metabolism) in Peribacillus saganii.
